Organism: Calamus simplicifolius
Source: MapMan bin assignment (PLAZA 5.0)

Enzyme MurA (2):
CALSI_Maker00026431, CALSI_Maker00042245

Enzyme MurB (1):
CALSI_Maker00025983

MapMan bin: Cell cycle organisation > organelle division > plastid division > peptidoglycan system > UDP-N-acetylmuramic acid formation
Identifier: 13.6.1.8.1
Parent bin: Cell cycle organisation > organelle division > plastid division > peptidoglycan system
Child terms with annotated genes: Cell cycle organisation > organelle division > plastid division > peptidoglycan system > UDP-N-acetylmuramic acid formation > enzyme MurA (2); Cell cycle organisation > organelle division > plastid division > peptidoglycan system > UDP-N-acetylmuramic acid formation > enzyme MurB (1)
